Organism: Streptococcus gallolyticus. Proteins placed by automatic annotation (unreviewed entries).

Member: acyl phosphate:glycerol-3-phosphate acyltransferase (EC 2.3.1.275). Genes: plsY (SAMN05660328_101532, A0A1I7FQB0)
  an acyl phosphate + sn-glycerol 3-phosphate = a 1-acyl-sn-glycero-3-phosphate + phosphate [RHEA:34075]
Member: phosphate acyltransferase (EC 2.3.1.274). Genes: plsX (SAMN05660328_11013, A0A060RK59)
  a fatty acyl-[ACP] + phosphate = an acyl phosphate + holo-[ACP] [RHEA:42292]

Pathway: phospholipid metabolism (lipid metabolism) in Streptococcus gallolyticus.
